MapMan bin: Vesicle trafficking > multi-pathway trafficking regulation > vesicle tethering > RAB-GTPase activation
Species: Physcomitrium patens
Database: MapMan bin assignment (MapMan store resource 542)
Identifier: 22.5.2.2
Parent bin: Vesicle trafficking > multi-pathway trafficking regulation > vesicle tethering
Child terms with annotated genes: Vesicle trafficking > multi-pathway trafficking regulation > vesicle tethering > RAB-GTPase activation > RAB-GTPase-activating protein (RAB-GAP) (18)

Vesicle trafficking > multi-pathway trafficking regulation > vesicle tethering > RAB-GTPase activation > RAB-GTPase-activating protein (RAB-GAP) (18):
- pp3c4_25540v3.1
- pp3c9_25750v3.1
- pp3c1_32810v3.1
- pp3c16_15440v3.1
- pp3c1_2510v3.1
- pp3c26_10860v3.1
- pp3c18_4400v3.1
- pp3c5_10620v3.1
- pp3c21_14960v3.1
- pp3c14_11420v3.1
- pp3c11_21180v3.1
- pp3c5_25800v3.1
- pp3c8_10390v3.1
- pp3c19_14290v3.1
- pp3c19_14410v3.1
- pp3c13_11070v3.1
- pp3c20_14740v3.1
- pp3c24_6830v3.1
